(R,R)-butane-2,3-diol biosynthesis in Aureobasidium namibiae CBS 147.97

Class: Polyol metabolism. Proteins placed by automatic annotation (unreviewed entries).

Sub-pathway: (R,R)-butane-2,3-diol from pyruvate
Step 2 of 3: acetolactate decarboxylase (EC 4.1.1.5). Genes: M436DRAFT_52081 (A0A074WH15)
  (2S)-2-acetolactate + H(+) = (R)-acetoin + CO2 [RHEA:21580]
